# Peroxisome - Echinops telfairi (small Madagascar hedgehog)
KEGG pathway etf04146
Organism: Echinops telfairi (small Madagascar hedgehog) (Eukaryotes > Animals > Mammals > other Eutheria)
The steps and any description are KEGG's general ones. This genome's genes are matched to them by orthology.
Class: Cellular Processes > Transport and catabolism

Peroxisomes are essential organelles that play a key role in redox signalling and lipid homeostasis. They contribute to many crucial metabolic processes such as fatty acid oxidation, biosynthesis of ether lipids and free radical detoxification. The biogenesis of peroxisomes starts with the early peroxins PEX3, PEX16 and PEX19 and proceeds via several steps. The import of membrane proteins into peroxisomes needs PEX19 for recognition, targeting and insertion via docking at PEX3. Matrix proteins in the cytosol are recognized by peroxisomal targeting signals (PTS) and transported to the docking complex at the peroxisomal membrane. Peroxisomes' deficiencies lead to severe and often fatal inherited peroxisomal disorders (PD). PDs are usually classified in two groups. The first group is disorders of peroxisome biogenesis which include Zellweger syndrome, and the second group is single peroxisomal enzyme deficiencies.

Interactions and regulation (reference wiring, genes placed by orthology)
* Key: -> activation, -| inhibition, => induced expression, =| repressed expression, --- binding, -+- dissociation, ..> indirect effect, -/- lost interaction, ... state change.
* PEX1 is linked to PEX6 (relation type not given)
* PEX6 is linked to PEX26 (relation type not given)
* PEX7 is linked to PEX5/PEX5L (relation type not given)
* PEX5/PEX5L is linked to PEX14 (relation type not given)
* PEX13 is linked to PEX14 (relation type not given)

Genes
* IDH1 (101649377): isocitrate dehydrogenase [NADP] cytoplasmic [K00031; EC 1.1.1.42]
* IDH2 (101656187): isocitrate dehydrogenase [NADP], mitochondrial [K00031; EC 1.1.1.42]
* XDH (101659763): xanthine dehydrogenase/oxidase [K00106; EC 1.17.1.4, 1.17.3.2]
* ACOX1 (101658492): peroxisomal acyl-coenzyme A oxidase 1 isoform X1 [K00232; EC 1.3.3.6]
* DDO (101662116): D-aspartate oxidase [K00272; EC 1.4.3.1]
* DAO (101648686): D-amino-acid oxidase [K00273; EC 1.4.3.3]
* PIPOX (101652727): peroxisomal sarcosine oxidase [K00306; EC 1.5.3.1, 1.5.3.7]
* PAOX (101656981): LOW QUALITY PROTEIN: peroxisomal N(1)-acetyl-spermine/spermidine oxidase [K00308; EC 1.5.3.13]
* PHYH (101648518): phytanoyl-CoA dioxygenase, peroxisomal [K00477; EC 1.14.11.18]
* CRAT (101663023): carnitine O-acetyltransferase isoform X1 [K00624; EC 2.3.1.7]
* GNPAT (101657961): dihydroxyacetone phosphate acyltransferase [K00649; EC 2.3.1.42]
* 101654639: bile acid-CoA:amino acid N-acyltransferase [K00659; EC 2.3.1.65, 3.1.2.27, 3.1.2.2]
* 101654956: acyl-coenzyme A amino acid N-acyltransferase 2-like isoform X1 [K00659; EC 2.3.1.65, 3.1.2.27, 3.1.2.2]
* AGPS (101660979): alkyldihydroxyacetonephosphate synthase, peroxisomal [K00803; EC 2.5.1.26]
* AGXT (101663497): serine--pyruvate aminotransferase [K00830; EC 2.6.1.44, 2.6.1.45, 2.6.1.51]
* MVK (101638610): mevalonate kinase [K00869; EC 2.7.1.36]
* MLYCD (101664444): malonyl-CoA decarboxylase, mitochondrial [K01578; EC 4.1.1.9]
* HMGCLL1 (101638513): 3-hydroxymethyl-3-methylglutaryl-CoA lyase, cytoplasmic [K01640; EC 4.1.3.4]
* HMGCL (101641836): hydroxymethylglutaryl-CoA lyase, mitochondrial [K01640; EC 4.1.3.4]
* AMACR (101639482): alpha-methylacyl-CoA racemase [K01796; EC 5.1.99.4]
* ACSL5 (101643053): long-chain-fatty-acid--CoA ligase 5 [K01897; EC 6.2.1.3]
* ACSL3 (101645826): fatty acid CoA ligase Acsl3 isoform X1 [K01897; EC 6.2.1.3]
* ACSL6 (101651100): long-chain-fatty-acid--CoA ligase 6 isoform X4 [K01897; EC 6.2.1.3]
* ACSL1 (101653901): long-chain-fatty-acid--CoA ligase 1 isoform X1 [K01897; EC 6.2.1.3]
* ACSL4 (101654521): long-chain-fatty-acid--CoA ligase 4 isoform X2 [K01897; EC 6.2.1.3]
* NUDT13 (101641814): NAD(P)H pyrophosphatase NUDT13, mitochondrial isoform X1 [K03426; EC 3.6.1.22]
* NUDT12 (101660244): NAD-capped RNA hydrolase NUDT12 [K03426; EC 3.6.1.22]
* CAT (101653165): catalase [K03781; EC 1.11.1.6]
* SOD2 (101657497): superoxide dismutase [Mn], mitochondrial [K04564; EC 1.15.1.1]
* SOD1 (101648393): superoxide dismutase [Cu-Zn] [K04565; EC 1.15.1.1]
* 115871255: superoxide dismutase [Cu-Zn]-like [K04565; EC 1.15.1.1]
* ABCD1 (101664626): ATP-binding cassette sub-family D member 1 isoform X1 [K05675; EC 7.6.2.4]
* ABCD2 (101653112): ATP-binding cassette sub-family D member 2 [K05676; EC 7.6.2.4]
* ABCD3 (101659079): ATP-binding cassette sub-family D member 3 isoform X1 [K05677; EC 7.6.2.4]
* ABCD4 (101652043): lysosomal cobalamin transporter ABCD4 [K05678; EC 7.6.2.8]
* CROT (101637941): peroxisomal carnitine O-octanoyltransferase isoform X2 [K05940; EC 2.3.1.137]
* 101639694: peroxisome biogenesis factor 2 [K06664; EC 2.3.2.27, 2.3.2.36]
* PEX2 (101642919): peroxisome biogenesis factor 2 [K06664; EC 2.3.2.27, 2.3.2.36]
* ACAA1 (101643921): 3-ketoacyl-CoA thiolase, peroxisomal [K07513; EC 2.3.1.16]
* EHHADH (101653713): peroxisomal bifunctional enzyme [K07514; EC 4.2.1.17, 1.1.1.35, 5.3.3.8]
* PECR (101655643): peroxisomal trans-2-enoyl-CoA reductase [K07753; EC 1.3.1.38]
* EPHX2 (101648782): bifunctional epoxide hydrolase 2 [K08726; EC 3.3.2.10, 3.1.3.76]
* SLC27A2 (101659329): very long-chain acyl-CoA synthetase [K08746; EC 6.2.1.-, 6.2.1.3]
* SCP2 (101657480): sterol carrier protein 2 [K08764; EC 2.3.1.176]
* ACOX2 (101638572): peroxisomal acyl-coenzyme A oxidase 2 isoform X1 [K10214; EC 1.17.99.3]
* 101662719: dehydrogenase/reductase SDR family member 4 [K11147; EC 1.1.-.-]
* 101644377: peroxiredoxin-5, mitochondrial-like [K11187; EC 1.11.1.24]
* PRDX5 (101652235): LOW QUALITY PROTEIN: peroxiredoxin-5, mitochondrial [K11187; EC 1.11.1.24]
* 101657892: peroxiredoxin-5, mitochondrial [K11187; EC 1.11.1.24]
* HAO2 (101644093): hydroxyacid oxidase 2 [K11517; EC 1.1.3.15]
* HAO1 (101648308): hydroxyacid oxidase 1 [K11517; EC 1.1.3.15]
* ACOT8 (101655607): acyl-coenzyme A thioesterase 8 isoform X1 [K11992; EC 3.1.2.27]
* HACL1 (101648042): 2-hydroxyacyl-CoA lyase 1 [K12261; EC 4.1.2.63]
* HSD17B4 (101641151): peroxisomal multifunctional enzyme type 2 [K12405; EC 1.1.1.-, 4.2.1.107, 4.2.1.119]
* 101644420: LOW QUALITY PROTEIN: peroxisomal multifunctional enzyme type 2-like [K12405; EC 1.1.1.-, 4.2.1.107, 4.2.1.119]
* ECH1 (101645804): delta(3,5)-Delta(2,4)-dienoyl-CoA isomerase, mitochondrial [K12663; EC 5.3.3.21]
* DECR2 (101649088): peroxisomal 2,4-dienoyl-CoA reductase [(3E)-enoyl-CoA-producing] isoform X1 [K13237; EC 1.3.1.124]
* ECI2 (101639246): enoyl-CoA delta isomerase 2 [K13239; EC 5.3.3.8]
* 105979510: LOW QUALITY PROTEIN: enoyl-CoA delta isomerase 2-like [K13239; EC 5.3.3.8]
* NOS2 (101657111): nitric oxide synthase, inducible [K13241; EC 1.14.13.39]
* PMVK (101664504): phosphomevalonate kinase [K13273; EC 2.7.4.2]
* 101638759: peroxiredoxin-1-like [K13279; EC 1.11.1.24]
* 101644317: peroxiredoxin-1-like [K13279; EC 1.11.1.24]
* 101650142: peroxiredoxin-1 [K13279; EC 1.11.1.24]
* 101655995: peroxiredoxin-1-like [K13279; EC 1.11.1.24]
* 101656304: peroxiredoxin-1-like [K13279; EC 1.11.1.24]
* GSTK1 (101644194): LOW QUALITY PROTEIN: glutathione S-transferase kappa 1 [K13299; EC 2.5.1.18]
* PEX16 (101638482): peroxin-16 [K13335]
* PEX3 (101647516): peroxin-3 [K13336]
* PEX19 (101649995): peroxin-19 [K13337]
* PEX1 (101644984): peroxin-1 [K13338; EC 3.6.4.-]
* PEX6 (101641649): peroxin-6 [K13339; EC 3.6.4.-]
* PEX26 (101654744): peroxin-26 [K13340]
* PEX7 (101644555): peroxin-7 [K13341]
* PEX5 (101642165): peroxin-5 [K13342]
* PEX5L (101644696): peroxin-5 [K13342]
* PEX14 (101638470): peroxin-14 [K13343]
* PEX13 (101647448): peroxin-13 [K13344]
* PEX12 (101643410): peroxin-12 [K13345]
* PEX10 (101660054): peroxisome biogenesis factor 10 [K13346; EC 2.3.2.27]
* PXMP2 (101654204): peroxisomal membrane protein 2 [K13347]
* MPV17L2 (101643666): protein Mpv17 [K13348]
* MPV17 (101650369): protein Mpv17 [K13348]
* 105979512: protein Mpv17 [K13348]
* MPV17L (101654727): Mpv17-like protein [K13349]
* PXMP4 (101652566): peroxisomal membrane protein 4 [K13350]
* PEX11A (101652421): peroxin-11A [K13351]
* PEX11B (101654578): peroxin-11B [K13352]
* PEX11G (101650831): peroxin-11C [K13353]
* SLC25A17 (101645594): solute carrier family 25 (peroxisomal adenine nucleotide transporter), member 17 [K13354]
* NUDT19 (101652513): acyl-coenzyme A diphosphatase NUDT19 [K13355; EC 3.6.1.77]
* FAR2 (101642013): fatty acyl-CoA reductase 2 [K13356; EC 1.2.1.84]
* FAR1 (101657240): fatty acyl-CoA reductase 1 [K13356; EC 1.2.1.84]
* NUDT7 (101640273): peroxisomal coenzyme A diphosphatase NUDT7 [K17879; EC 3.6.1.77]
